Organism: Helianthus annuus
Source: MapMan bin assignment (PLAZA 5.0)

Genes assigned to this bin (1):
- HanXRQChr07g0195601

MapMan bin: Protein homeostasis > protein quality control > ER Quality Control (ERQC) machinery > BiP chaperone system > co-chaperone (P58/ERdj6)
Identifier: 19.1.1.2.3
Parent bin: Protein homeostasis > protein quality control > ER Quality Control (ERQC) machinery > BiP chaperone system
